N(7)-methylguanine-tRNA biosynthesis in Stanieria cyanosphaera PCC 7437

Class: tRNA modification. Proteins placed by automatic annotation (unreviewed entries).

Member: tRNA (guanine(46)-N(7))-methyltransferase (EC 2.1.1.33). Genes: trmB (Sta7437_1271, K9XS06)
  guanosine(46) in tRNA + S-adenosyl-L-methionine = N(7)-methylguanosine(46) in tRNA + S-adenosyl-L-homocysteine [RHEA:42708]
